# Protein biosynthesis > ribosome biogenesis > small ribosomal subunit (SSU) > SSU processome > pre-40S ribosomal subunit nuclear assembly > UtpA module

Organism: Sequoiadendron giganteum
Source: MapMan bin assignment (PLAZA 5.0)

Protein biosynthesis > ribosome biogenesis > small ribosomal subunit (SSU) > SSU processome > pre-40S ribosomal subunit nuclear assembly > UtpA module > assembly factor (UTP4/PCN) (2):
SEGI_10786, SEGI_24646

Protein biosynthesis > ribosome biogenesis > small ribosomal subunit (SSU) > SSU processome > pre-40S ribosomal subunit nuclear assembly > UtpA module > assembly factor (UTP10) (1):
SEGI_04827

Protein biosynthesis > ribosome biogenesis > small ribosomal subunit (SSU) > SSU processome > pre-40S ribosomal subunit nuclear assembly > UtpA module > assembly factor (SWA1) (1):
SEGI_38002

Identifier: 17.1.3.2.1.2
Parent bin: Protein biosynthesis > ribosome biogenesis > small ribosomal subunit (SSU) > SSU processome > pre-40S ribosomal subunit nuclear assembly
Child terms with annotated genes: Protein biosynthesis > ribosome biogenesis > small ribosomal subunit (SSU) > SSU processome > pre-40S ribosomal subunit nuclear assembly > UtpA module > assembly factor (UTP4/PCN) (2); Protein biosynthesis > ribosome biogenesis > small ribosomal subunit (SSU) > SSU processome > pre-40S ribosomal subunit nuclear assembly > UtpA module > assembly factor (UTP10) (1); Protein biosynthesis > ribosome biogenesis > small ribosomal subunit (SSU) > SSU processome > pre-40S ribosomal subunit nuclear assembly > UtpA module > assembly factor (SWA1) (1)
